Organism: Aquilegia coerulea. Proteins placed by automatic annotation (unreviewed entries).

Sub-pathway: GMP from XMP (L-Gln route)
Step 1 of 1: GMP synthase (glutamine-hydrolyzing) (EC 6.3.5.2). Genes: AQUCO_01300307v1 (A0A2G5E0U6), AQUCO_00300887v1 (A0A2G5F0Z4)
  XMP + L-glutamine + ATP + H2O = GMP + L-glutamate + AMP + diphosphate + 2 H(+) [RHEA:11680]

Pathway: GMP biosynthesis (purine metabolism) in Aquilegia coerulea.
